Regulon: Tp57577_TGAC_v2_gene8340 targets
Species: Trifolium pratense
Database: PlantRegMap
Method: promoter motif matches that lie in conserved elements or pass the FunTFBS conservation filter

Targets with a functional binding site (FunTFBS) (8):
Tp57577_TGAC_v2_gene1577 Tp57577_TGAC_v2_gene16336 Tp57577_TGAC_v2_gene16736 Tp57577_TGAC_v2_gene18358 Tp57577_TGAC_v2_gene26118 Tp57577_TGAC_v2_gene36946 Tp57577_TGAC_v2_gene4626 Tp57577_TGAC_v2_gene9647

Targets with a motif in a conserved element (41):
Tp57577_TGAC_v2_gene3304, Tp57577_TGAC_v2_gene13179, Tp57577_TGAC_v2_gene26040, Tp57577_TGAC_v2_gene33944, Tp57577_TGAC_v2_gene30693, Tp57577_TGAC_v2_gene22514, Tp57577_TGAC_v2_gene25456, Tp57577_TGAC_v2_gene11541, Tp57577_TGAC_v2_gene36806, Tp57577_TGAC_v2_gene2343, Tp57577_TGAC_v2_gene10135, Tp57577_TGAC_v2_gene10223, Tp57577_TGAC_v2_gene37787, Tp57577_TGAC_v2_gene24296, Tp57577_TGAC_v2_gene3174, Tp57577_TGAC_v2_gene12365, Tp57577_TGAC_v2_gene32025, Tp57577_TGAC_v2_gene7620, Tp57577_TGAC_v2_gene36744, Tp57577_TGAC_v2_gene33173, Tp57577_TGAC_v2_gene11506, Tp57577_TGAC_v2_gene4552, Tp57577_TGAC_v2_gene37319, Tp57577_TGAC_v2_gene30286, Tp57577_TGAC_v2_gene3149,
Tp57577_TGAC_v2_gene31752, Tp57577_TGAC_v2_gene11231, Tp57577_TGAC_v2_gene35114, Tp57577_TGAC_v2_gene38265, Tp57577_TGAC_v2_gene13130, Tp57577_TGAC_v2_gene35364, Tp57577_TGAC_v2_gene11134, Tp57577_TGAC_v2_gene10148, Tp57577_TGAC_v2_gene6283, Tp57577_TGAC_v2_gene30292, Tp57577_TGAC_v2_gene2462, Tp57577_TGAC_v2_gene12045, Tp57577_TGAC_v2_gene37541, Tp57577_TGAC_v2_gene9350, Tp57577_TGAC_v2_gene1376, Tp57577_TGAC_v2_gene2502
